Guanine degradation in Azospirillum lipoferum

Class: Purine metabolism. Proteins placed by automatic annotation (unreviewed entries).

Sub-pathway: xanthine from guanine
Step 1 of 1: guanine deaminase (EC 3.5.4.3). Genes: guaD (FZ942_09940, A0A5A9GRM0)
  guanine + H2O + H(+) = xanthine + NH4(+) [RHEA:14665]
